A KEGG organism pathway
Organism: Methylibium sp. Pch-M (Prokaryotes > Bacteria > Betaproteobacteria > Methylibium)
Derived from the reference map by orthology, which does not show that the pathway is active here.
Only part of this genome's gene assignments is listed here.

Reaction sequence 1:
Step 1: 5-Phospho-alpha-D-ribose 1-diphosphate + L-Glutamine => 5-Phosphoribosylamine. 5-Phosphoribosylamine + Diphosphate + L-Glutamate <=> L-Glutamine + 5-Phospho-alpha-D-ribose 1-diphosphate + H2O (R01072, EC 2.4.2.14). Catalysed by amidophosphoribosyltransferase: C1M51_16925.
Step 2: 5-Phosphoribosylamine => 5'-Phosphoribosylglycinamide. ATP + 5-Phosphoribosylamine + Glycine <=> ADP + Orthophosphate + 5'-Phosphoribosylglycinamide (R04144, EC 6.3.4.13). Catalysed by phosphoribosylamine---glycine ligase: C1M51_01555.
Step 3: 5'-Phosphoribosylglycinamide => 5'-Phosphoribosyl-N-formylglycinamide. 10-Formyltetrahydrofolate + 5'-Phosphoribosylglycinamide <=> Tetrahydrofolate + 5'-Phosphoribosyl-N-formylglycinamide (R04325, EC 2.1.2.2). Catalysed by phosphoribosylglycinamide formyltransferase 1: C1M51_14950.
Step 4: 5'-Phosphoribosyl-N-formylglycinamide => 2-(Formamido)-N1-(5'-phosphoribosyl)acetamidine. ATP + 5'-Phosphoribosyl-N-formylglycinamide + L-Glutamine + H2O <=> ADP + Orthophosphate + 2-(Formamido)-N1-(5'-phosphoribosyl)acetamidine + L-Glutamate (R04463, EC 6.3.5.3). Catalysed by phosphoribosylformylglycinamidine synthase: C1M51_18760.
Step 5: 2-(Formamido)-N1-(5'-phosphoribosyl)acetamidine => Aminoimidazole ribotide. ATP + 2-(Formamido)-N1-(5'-phosphoribosyl)acetamidine <=> ADP + Orthophosphate + Aminoimidazole ribotide (R04208, EC 6.3.3.1). Catalysed by phosphoribosylformylglycinamidine cyclo-ligase: C1M51_16255.
Step 6: Aminoimidazole ribotide => 5-Carboxyamino-1-(5-phospho-D-ribosyl)imidazole. ATP + Aminoimidazole ribotide + HCO3- <=> ADP + Orthophosphate + 5-Carboxyamino-1-(5-phospho-D-ribosyl)imidazole (R07404, EC 6.3.4.18). Catalysed by 5-(carboxyamino)imidazole ribonucleotide synthase: C1M51_10670.
Step 7: 5-Carboxyamino-1-(5-phospho-D-ribosyl)imidazole <=> 1-(5-Phospho-D-ribosyl)-5-amino-4-imidazolecarboxylate (R07405, EC 5.4.99.18). Catalysed by 5-(carboxyamino)imidazole ribonucleotide mutase: purE (C1M51_10665).
Step 8: 1-(5-Phospho-D-ribosyl)-5-amino-4-imidazolecarboxylate <=> 1-(5'-Phosphoribosyl)-5-amino-4-(N-succinocarboxamide)-imidazole. ATP + 1-(5-Phospho-D-ribosyl)-5-amino-4-imidazolecarboxylate + L-Aspartate <=> ADP + Orthophosphate + 1-(5'-Phosphoribosyl)-5-amino-4-(N-succinocarboxamide)-imidazole (R04591, EC 6.3.2.6). Catalysed by phosphoribosylaminoimidazole-succinocarboxamide synthase: C1M51_10650.
Step 9: 1-(5'-Phosphoribosyl)-5-amino-4-(N-succinocarboxamide)-imidazole <=> 1-(5'-Phosphoribosyl)-5-amino-4-imidazolecarboxamide. 1-(5'-Phosphoribosyl)-5-amino-4-(N-succinocarboxamide)-imidazole <=> Fumarate + 1-(5'-Phosphoribosyl)-5-amino-4-imidazolecarboxamide (R04559, EC 4.3.2.2). Catalysed by adenylosuccinate lyase: C1M51_08000.
Step 10: 1-(5'-Phosphoribosyl)-5-amino-4-imidazolecarboxamide => 1-(5'-Phosphoribosyl)-5-formamido-4-imidazolecarboxamide. 10-Formyltetrahydrofolate + 1-(5'-Phosphoribosyl)-5-amino-4-imidazolecarboxamide <=> Tetrahydrofolate + 1-(5'-Phosphoribosyl)-5-formamido-4-imidazolecarboxamide (R04560, EC 2.1.2.3). Catalysed by phosphoribosylaminoimidazolecarboxamide formyltransferase / IMP cyclohydrolase: purH (C1M51_11570).
Step 11: 1-(5'-Phosphoribosyl)-5-formamido-4-imidazolecarboxamide <=> IMP. IMP + H2O <=> 1-(5'-Phosphoribosyl)-5-formamido-4-imidazolecarboxamide (R01127, EC 3.5.4.10). Catalysed by phosphoribosylaminoimidazolecarboxamide formyltransferase / IMP cyclohydrolase: purH.

Reaction sequence 2 (genes listed for only part of it):
Step 1: AMP => IMP. Reaction R00181.
Step 2: IMP => Inosine. IMP + H2O <=> Inosine + Orthophosphate (R01126, EC 3.1.3.5). Catalysed by 5'-nucleotidase: C1M51_05320; 5'/3'-nucleotidase: C1M51_02025.
Step 3: From the substrate of step 1: AMP => Adenosine. AMP + H2O <=> Adenosine + Orthophosphate (R00183, EC 3.1.3.5). Catalysed by 5'-nucleotidase: C1M51_05320; 5'/3'-nucleotidase: C1M51_02025.
Step 4: Adenosine => Inosine. Adenosine + H2O <=> Inosine + Ammonia (R01560, EC 3.5.4.4). Catalysed by purine-nucleoside/S-methyl-5'-thioadenosine phosphorylase / adenosine deaminase: pgeF (C1M51_18265).
Step 5: Inosine <=> Hypoxanthine. Inosine + Orthophosphate <=> Hypoxanthine + alpha-D-Ribose 1-phosphate (R01863, EC 2.4.2.1). Catalysed by purine-nucleoside/S-methyl-5'-thioadenosine phosphorylase / adenosine deaminase: pgeF.
Step 6: Hypoxanthine => Xanthine. Hypoxanthine + NAD+ + H2O <=> Xanthine + NADH + H+ (R01768, EC 1.17.1.4). Catalysed by xanthine dehydrogenase small subunit: xdhA (C1M51_13115); xanthine dehydrogenase large subunit: xdhB (C1M51_13110).
Step 7: Xanthine => Urate. Xanthine + NAD+ + H2O <=> Urate + NADH + H+ (R02103, EC 1.17.1.4). Catalysed by xanthine dehydrogenase small subunit: xdhA; xanthine dehydrogenase large subunit: xdhB.

Reaction sequence 3:
Step 1: IMP => Xanthosine 5'-phosphate. IMP + NAD+ + H2O <=> Xanthosine 5'-phosphate + NADH + H+ (R01130, EC 1.1.1.205). Catalysed by IMP dehydrogenase: C1M51_00125.
Step 2: Xanthosine 5'-phosphate => GMP. ATP + Xanthosine 5'-phosphate + Ammonia <=> AMP + Diphosphate + GMP (R01230, EC 6.3.5.2). Catalysed by GMP synthase (glutamine-hydrolysing): C1M51_00115. Alternatively: ATP + Xanthosine 5'-phosphate + L-Glutamine + H2O <=> AMP + Diphosphate + GMP + L-Glutamate (R01231, EC 6.3.5.2). Catalysed by GMP synthase (glutamine-hydrolysing): C1M51_00115.
Step 3: GMP <=> GDP. ATP + GMP <=> ADP + GDP (R00332, EC 2.7.4.8). Catalysed by guanylate kinase: C1M51_14530.
Step 4: GDP <=> GTP. ATP + GDP <=> ADP + GTP (R00330, EC 2.7.4.6). Catalysed by nucleoside-diphosphate kinase: C1M51_17610.

Reaction sequence 4:
Step 1: IMP => N6-(1,2-Dicarboxyethyl)-AMP. GTP + IMP + L-Aspartate <=> GDP + Orthophosphate + N6-(1,2-Dicarboxyethyl)-AMP (R01135, EC 6.3.4.4). Catalysed by adenylosuccinate synthase: C1M51_17685.
Step 2: N6-(1,2-Dicarboxyethyl)-AMP => AMP. N6-(1,2-Dicarboxyethyl)-AMP <=> Fumarate + AMP (R01083, EC 4.3.2.2). Catalysed by adenylosuccinate lyase: C1M51_08000.
Step 3: AMP <=> ADP. ATP + AMP <=> 2 ADP (R00127, EC 2.7.4.3). Catalysed by adenylate kinase: C1M51_16020.
Step 4: ADP <=> ATP. ATP + NDP <=> ADP + Nucleoside triphosphate (R00331, EC 2.7.4.6). Catalysed by nucleoside-diphosphate kinase: C1M51_17610.

Reaction sequence 5:
Step 1: ADP => dADP. dADP + Thioredoxin disulfide + H2O <=> Thioredoxin + ADP (R02017, EC 1.17.4.1). Catalysed by ribonucleoside-diphosphate reductase alpha chain: C1M51_05690; ribonucleoside-diphosphate reductase beta chain: C1M51_05685.
Step 2: dADP <=> dATP. ATP + dADP <=> ADP + dATP (R01137, EC 2.7.4.6). Catalysed by nucleoside-diphosphate kinase: C1M51_17610.
Step 3: New starting compound: GDP => dGDP. dGDP + Thioredoxin disulfide + H2O <=> GDP + Thioredoxin (R02019, EC 1.17.4.1). Catalysed by ribonucleoside-diphosphate reductase alpha chain: C1M51_05690; ribonucleoside-diphosphate reductase beta chain: C1M51_05685.
Step 4: dGDP <=> dGTP. ATP + dGDP <=> ADP + dGTP (R01857, EC 2.7.4.6). Catalysed by nucleoside-diphosphate kinase: C1M51_17610.
Step 5: New starting compound: CDP => dCDP. dCDP + Thioredoxin disulfide + H2O <=> Thioredoxin + CDP (R02024, EC 1.17.4.1). Catalysed by ribonucleoside-diphosphate reductase alpha chain: C1M51_05690; ribonucleoside-diphosphate reductase beta chain: C1M51_05685.
Step 6: dCDP => dCTP. ATP + dCDP <=> ADP + dCTP (R02326, EC 2.7.4.6). Catalysed by nucleoside-diphosphate kinase: C1M51_17610.
Step 7: New starting compound: UDP => dUDP. dUDP + Thioredoxin disulfide + H2O <=> Thioredoxin + UDP (R02018, EC 1.17.4.1). Catalysed by ribonucleoside-diphosphate reductase alpha chain: C1M51_05690; ribonucleoside-diphosphate reductase beta chain: C1M51_05685.
Step 8: dUDP => dUTP. ATP + dUDP <=> ADP + dUTP (R02331, EC 2.7.4.6). Catalysed by nucleoside-diphosphate kinase: C1M51_17610.

Reaction sequence 6:
Step 1: GMP => Guanosine. GMP + H2O <=> Guanosine + Orthophosphate (R01227, EC 3.1.3.5). Catalysed by 5'-nucleotidase: C1M51_05320; 5'/3'-nucleotidase: C1M51_02025.
Step 2: Guanosine <=> Guanine. Guanosine + Orthophosphate <=> Guanine + alpha-D-Ribose 1-phosphate (R02147, EC 2.4.2.1). Catalysed by purine-nucleoside/S-methyl-5'-thioadenosine phosphorylase / adenosine deaminase: pgeF.
Step 3: Guanine => Xanthine. Guanine + H2O <=> Xanthine + Ammonia (R01676, EC 3.5.4.3). Catalysed by guanine deaminase: guaD (C1M51_13125).
Step 4: Xanthine => Urate. Reaction R02103 (xdhA, xdhB), as in step 7 of reaction sequence 2.

Further reactions:
- 5-Hydroxyisourate => 5-Hydroxy-2-oxo-4-ureido-2,5-dihydro-1H-imidazole-5-carboxylate. 5-Hydroxyisourate + H2O <=> 5-Hydroxy-2-oxo-4-ureido-2,5-dihydro-1H-imidazole-5-carboxylate (R06601, EC 3.5.2.17). Catalysed by 5-hydroxyisourate hydrolase: uraH (C1M51_13015).
- (S)-Allantoin <=> Allantoate. (S)-Allantoin + H2O <=> Allantoate (R02425, EC 3.5.2.5). Catalysed by allantoinase: puuE (C1M51_13005).
- D-Ribose 5-phosphate => 5-Phospho-alpha-D-ribose 1-diphosphate. ATP + D-Ribose 5-phosphate <=> AMP + 5-Phospho-alpha-D-ribose 1-diphosphate (R01049, EC 2.7.6.1). Catalysed by ribose-phosphate pyrophosphokinase: C1M51_05765.
- 1-(5'-Phosphoribosyl)-5-amino-4-imidazolecarboxamide <=> 5-Amino-4-imidazolecarboxyamide. 1-(5'-Phosphoribosyl)-5-amino-4-imidazolecarboxamide + Diphosphate <=> 5-Amino-4-imidazolecarboxyamide + 5-Phospho-alpha-D-ribose 1-diphosphate (R04378, EC 2.4.2.7). Catalysed by adenine phosphoribosyltransferase: C1M51_08930.
- AMP => Adenine. AMP + H2O <=> Adenine + D-Ribose 5-phosphate (R00182, EC 3.2.2.4). Catalysed by AMP nucleosidase: C1M51_06840.
- Adenine => Hypoxanthine. Adenine + H2O <=> Hypoxanthine + Ammonia (R01244, EC 3.5.4.2). Catalysed by adenine deaminase: C1M51_13160.
- dAMP <=> dADP. ATP + dAMP <=> ADP + dADP (R01547, EC 2.7.4.3). Catalysed by adenylate kinase: C1M51_16020.
- dAMP <=> Deoxyadenosine. dAMP + H2O <=> Deoxyadenosine + Orthophosphate (R02088, EC 3.1.3.5). Catalysed by 5'-nucleotidase: C1M51_05320; 5'/3'-nucleotidase: C1M51_02025.
- AMP <=> Adenine. AMP + Diphosphate <=> Adenine + 5-Phospho-alpha-D-ribose 1-diphosphate (R00190, EC 2.4.2.7). Catalysed by adenine phosphoribosyltransferase: C1M51_08930.
- Adenosine <=> AMP. ATP + Adenosine <=> ADP + AMP (R00185, EC 2.7.1.20). Catalysed by adenosine kinase: C1M51_05670.
- Adenosine <=> Adenine. Adenosine + Orthophosphate <=> Adenine + alpha-D-Ribose 1-phosphate (R01561, EC 2.4.2.1). Catalysed by purine-nucleoside/S-methyl-5'-thioadenosine phosphorylase / adenosine deaminase: pgeF.
- Xanthosine 5'-phosphate => Xanthosine. Xanthosine 5'-phosphate + H2O <=> Xanthosine + Orthophosphate (R02719, EC 3.1.3.5). Catalysed by 5'-nucleotidase: C1M51_05320; 5'/3'-nucleotidase: C1M51_02025.
- (S)-Allantoin <=> (R)(-)-Allantoin (R03925, EC 5.1.99.3). Catalysed by allantoin racemase: C1M51_06705.
- Urea => HCO3- + Ammonia. Urea + 2 H2O <=> HCO3- + 2 Ammonia (R13420, EC 3.5.1.5). Catalysed by urease subunit alpha: ureC (C1M51_12465); urease subunit beta: C1M51_12470; urease subunit gamma: C1M51_12475.
- P1,P4-Bis(5'-adenosyl)tetraphosphate => ADP. P1,P4-Bis(5'-adenosyl)tetraphosphate + H2O <=> 2 ADP (R00125, EC 3.6.1.41). Catalysed by bis(5'-nucleosyl)-tetraphosphatase (symmetrical): C1M51_14475.
- ATP => 3',5'-Cyclic AMP. ATP <=> 3',5'-Cyclic AMP + Diphosphate (R00089, EC 4.6.1.1). Catalysed by adenylate cyclase: C1M51_16040.
- dGTP => dGMP. dGTP + H2O <=> dGMP + Diphosphate (R01855, EC 3.6.1.-). Catalysed by XTP/dITP diphosphohydrolase: rdgB (C1M51_14555).
- dGMP <=> Deoxyguanosine. dGMP + H2O <=> Deoxyguanosine + Orthophosphate (R01968, EC 3.1.3.5). Catalysed by 5'-nucleotidase: C1M51_05320; 5'/3'-nucleotidase: C1M51_02025.
- dGMP <=> dGDP. ATP + dGMP <=> ADP + dGDP (R02090, EC 2.7.4.8). Catalysed by guanylate kinase: C1M51_14530.
- N6-Succino-2-amino-2'-deoxyadenylate => dZMP. N6-Succino-2-amino-2'-deoxyadenylate <=> dZMP + Fumarate (R12851, EC 4.3.2.2). Catalysed by adenylosuccinate lyase: C1M51_08000.
- dZMP => dZDP. dZMP + ATP <=> dZDP + ADP (R12852, EC 2.7.4.8). Catalysed by guanylate kinase: C1M51_14530.
- dZDP => dZTP. dZDP + ATP <=> dZTP + ADP (R12853, EC 2.7.4.6). Catalysed by nucleoside-diphosphate kinase: C1M51_17610.
- dGTP => Deoxyguanosine. dGTP + H2O <=> Deoxyguanosine + Triphosphate (R01856, EC 3.1.5.1). Catalysed by dGTPase: C1M51_05145.
- GTP => Guanosine 3'-diphosphate 5'-triphosphate. ATP + GTP <=> AMP + Guanosine 3'-diphosphate 5'-triphosphate (R00429, EC 2.7.6.5). Catalysed by GTP pyrophosphokinase: C1M51_00310; GTP diphosphokinase / guanosine-3',5'-bis(diphosphate) 3'-diphosphatase: C1M51_14500.
- Guanosine 3'-diphosphate 5'-triphosphate <=> Guanosine 3',5'-bis(diphosphate). Guanosine 3'-diphosphate 5'-triphosphate + H2O <=> Guanosine 3',5'-bis(diphosphate) + Orthophosphate (R03409, EC 3.6.1.11, 3.6.1.40). Catalysed by exopolyphosphatase / guanosine-5'-triphosphate,3'-diphosphate pyrophosphatase: C1M51_04630.
- Guanosine 3',5'-bis(diphosphate) <=> GDP. Guanosine 3',5'-bis(diphosphate) + H2O <=> GDP + Diphosphate (R00336, EC 3.1.7.2). Catalysed by GTP diphosphokinase / guanosine-3',5'-bis(diphosphate) 3'-diphosphatase: C1M51_14500.
- GTP => 3',5'-Cyclic GMP. GTP <=> 3',5'-Cyclic GMP + Diphosphate (R00434, EC 4.6.1.1). Catalysed by adenylate cyclase: C1M51_16040.
- IDP <=> ITP. ATP + IDP <=> ADP + ITP (R00722, EC 2.7.4.6). Catalysed by nucleoside-diphosphate kinase: C1M51_17610.
- ITP => IMP. ITP + H2O <=> IMP + Diphosphate (R00720, EC 3.6.1.66). Catalysed by XTP/dITP diphosphohydrolase: rdgB.
- ADP-ribose => D-Ribose 5-phosphate. ADP-ribose + H2O <=> AMP + D-Ribose 5-phosphate (R01054, EC 3.6.1.13, 3.6.1.-). Catalysed by ADP-ribose diphosphatase: C1M51_01125.
- XTP => Xanthosine 5'-phosphate. XTP + H2O <=> Xanthosine 5'-phosphate + Diphosphate (R02720, EC 3.6.1.66). Catalysed by XTP/dITP diphosphohydrolase: rdgB.
- dIDP <=> dITP. ATP + dIDP <=> ADP + dITP (R03530, EC 2.7.4.6). Catalysed by nucleoside-diphosphate kinase: C1M51_17610.
- dITP => 2'-Deoxyinosine 5'-phosphate. dITP + H2O <=> 2'-Deoxyinosine 5'-phosphate + Diphosphate (R03531, EC 3.6.1.66). Catalysed by XTP/dITP diphosphohydrolase: rdgB.
- 3'-AMP => Adenosine. 3'-AMP + H2O <=> Adenosine + Orthophosphate (R01562, EC 3.1.3.6). Catalysed by 5'/3'-nucleotidase: C1M51_02025.
- Guanosine 3'-phosphate => Guanosine. Guanosine 3'-phosphate + H2O <=> Guanosine + Orthophosphate (R02148, EC 3.1.3.6). Catalysed by 5'/3'-nucleotidase: C1M51_02025.
- Sulfate => Adenylyl sulfate. ATP + Sulfate <=> Diphosphate + Adenylyl sulfate (R00529, EC 2.7.7.4). Catalysed by sulfate adenylyltransferase subunit 1: C1M51_00715; sulfate adenylyltransferase subunit 2: C1M51_00710.

This pathway is Purine metabolism - Methylibium sp. Pch-M.
KEGG pathway metp00230
Class: Metabolism > Nucleotide metabolism

Modules complete in this genome:
- De novo purine biosynthesis, PRPP + glutamine => IMP (M00048)
- Adenine ribonucleotide biosynthesis, IMP => ADP,ATP (M00049)
- Guanine ribonucleotide biosynthesis, IMP => GDP,GTP (M00050)
- Deoxyribonucleotide biosynthesis, ADP/GDP/CDP/UDP => dATP/dGTP/dCTP/dUTP (M00053)
- PRPP biosynthesis, ribose-5P => PRPP (M00005)
- Guanine ribonucleotide degradation, GMP => Urate (M00959)
- Adenine ribonucleotide degradation, AMP => Urate (M00958)
